Molybdopterin biosynthesis in Schistosoma curassoni

Class: Cofactor biosynthesis. Proteins placed by automatic annotation (unreviewed entries).

Member: molybdopterin molybdotransferase (EC 2.10.1.1); molybdopterin adenylyltransferase (EC 2.7.7.75). Genes: SCUD_LOCUS17890 (A0A183KS53)
  adenylyl-molybdopterin + molybdate = Mo-molybdopterin + AMP + H(+) [RHEA:35047]
  molybdopterin + ATP + H(+) = adenylyl-molybdopterin + diphosphate [RHEA:31331]
Other members. Genes: SCUD_LOCUS10413 (A0A183K5Y8), SCUD_LOCUS11778 (A0A183K9U5)
